D-alanine biosynthesis in Kluyvera cryocrescens

Class: Amino-acid biosynthesis. Proteins placed by automatic annotation (unreviewed entries).

Sub-pathway: D-alanine from L-alanine
Step 1 of 1: alanine racemase (EC 5.1.1.1). Genes: dadX (NCTC12993_04953, A0A485BJ86)
  L-alanine = D-alanine [RHEA:20249]
